L-leucine biosynthesis

Organism: Shewanella oneidensis MR-1
Source: SONE211586Cyc 22.5 (computationally predicted pathway/genome database)

Identifier: LEUSYN-PWY
Pathway class: L-leucine Biosynthesis
Part of: superpathway of branched chain amino acid biosynthesis
Linked pathways: 3-methyl-2-oxobutanoate -> L-valine biosynthesis
Evidence: computational

Reaction steps:
1. 3-methyl-2-oxobutanoate + acetyl-CoA + H2O => H+ + (2S)-2-isopropylmalate + coenzyme A (EC 2.3.3.13; 2-ISOPROPYLMALATESYN-RXN)
   enzyme: 2-isopropylmalate synthase LeuA, encoded by leuA (SO_4236); located in cytosol
2. (2S)-2-isopropylmalate <=> 2-isopropylmaleate + H2O (EC 4.2.1.33; 3-ISOPROPYLMALISOM-RXN)
   enzyme: 3-isopropylmalate dehydratase small subunit, encoded by leuD (SO_4233); located in cytosol
   enzyme: 3-isopropylmalate dehydratase large subunit LeuC, encoded by leuC (SO_4234); located in cytosol
3. 2-isopropylmaleate + H2O <=> (2R,3S)-3-isopropylmalate (EC 4.2.1.33; RXN-8991)
   enzyme: 3-isopropylmalate dehydratase small subunit, encoded by leuD (SO_4233); located in cytosol
   enzyme: 3-isopropylmalate dehydratase large subunit LeuC, encoded by leuC (SO_4234); located in cytosol
4. (2R,3S)-3-isopropylmalate + NAD+ => (2S)-2-isopropyl-3-oxosuccinate + NADH + H+ (EC 1.1.1.85; 3-ISOPROPYLMALDEHYDROG-RXN)
   enzyme: 3-isopropylmalate dehydrogenase LeuB, encoded by leuB (SO_4235); located in cytosol
5. H+ + (2S)-2-isopropyl-3-oxosuccinate => 4-methyl-2-oxopentanoate + CO2 (RXN-7800; spontaneous)
   part of the overall reaction (2R,3S)-3-isopropylmalate + NAD+ => 4-methyl-2-oxopentanoate + CO2 + NADH
   enzyme: 3-isopropylmalate dehydrogenase LeuB, encoded by leuB (SO_4235); located in cytosol
6. L-glutamate + 4-methyl-2-oxopentanoate <=> L-leucine + 2-oxoglutarate (EC 2.6.1.6, 2.6.1.42; BRANCHED-CHAINAMINOTRANSFERLEU-RXN)
   enzyme: branched-chain-amino-acid transaminase IlvE, encoded by ilvE (SO_0340); located in cytosol

Genes (5): leuA, leuD, leuC, leuB, ilvE
